Organism: Lactuca sativa
Source: MapMan bin assignment (PLAZA 5.0)

Genes assigned to this bin (2):
- Lsat_1_v5_gn_7_21201
- Lsat_1_v5_gn_7_21221

MapMan bin: RNA biosynthesis > DNA-dependent RNA polymerase (Pol) complexes > Pol II catalytic components > subunit 2
Identifier: 15.1.2.2
Parent bin: RNA biosynthesis > DNA-dependent RNA polymerase (Pol) complexes > Pol II catalytic components
